Organism: Oryza meridionalis
Source: OmeridionalisCyc enzyme list, placed on PMN pathways by enzyme name (computationally predicted pathway/genome database)

Reaction steps:
1. H+ + sulfate + ATP => adenosine 5'-phosphosulfate + diphosphate (EC 2.7.7.4)
   enzyme: sulfate adenylyltransferase, encoded by OMERI04G00540, OMERI11G07170
2. adenosine 5'-phosphosulfate + 2 glutathione => 2 H+ + sulfite + AMP + glutathione disulfide (EC 1.8.4.9)
   no enzyme is linked to this step in the database
3. sulfite + 6 reduced ferredoxin [iron-sulfur] cluster + 8 H+ => hydrogen sulfide + 6 oxidized ferredoxin [iron-sulfur] cluster + 3 H2O (EC 1.8.7.1)
   enzyme: octaheme sulfite reductase, encoded by OMERI12G12230

Genes (3): OMERI04G00540, OMERI11G07170, OMERI12G12230

This is the pathway assimilatory sulfate reduction II

Identifier: SULFMETII-PWY
Synonyms: sulfur metabolism; sulfur assimilation
Pathway class: Assimilatory Sulfate Reduction
Linked pathways: adenosine 5'-phosphosulfate -> sulfate activation for sulfonation; hydrogen sulfide -> L-cysteine biosynthesis I
Evidence in the reference record: computational

Summary (from the reference record of this pathway):
Plants serve as nutritional sulfur sources for animals. In higher plants, sulfur metabolism starts with sulfate which is acquired from soil by plant roots. The uptake of sulfate into roots and subsequent transport to leaves are mediated by sulfate transporter(s). Sulfate must be reduced before it can be incorporated into organic compounds. The reduction of sulfate to sulfide involves several intermediates. First, sulfur is activated to APS (adenosine 5'-phosphosulfate). Next, the activated form, APS, enters either the reductive sulfate assimilation pathway involving APS reductase and sulfite reductase, or the sulfation pathway involving APS kinase. The sulfation pathway is a minor pathway for sulfate assimilation. Its product PAPS is used as a sulfuryl donor in sulfotransferase reactions where a sulfate group is added to an oxygen moiety to form a sulfate ester bond. One example is the biosynthesis of glucosinolates. In the reductive assimilation pathway, sulfide is incorporated into cysteine, and later into methionine (L-methionine biosynthesis II (plants)), which are the two major sulfur-containing organic compounds in plants. Interesting points of the pathway enzymes: OAS thiol-lyase (OAS-TL) and serine acetyltransferase (SAT) can form an enzyme complex and the formation of the complex is thought to play an important role in enzyme regulation. In the complex form, SAT activity is high, whereas OAS-TL activity is low. When the complex dissociates, SAT becomes inactive and OAS-TL is more active. The formation of the complex is regulated by the concentration of OAS (O-acetylserine) and sulfide, where OAS triggers the dissociation of the complex and sulfide counteracts the effect of OAS. When sulfur supply is available, the enzyme complex forms and more OAS accumulate by active SAT. OAS is subsequently converted to cysteine by free, unbound OAS-TL which is in excess supply in the cell. When the plant is under deficient sulfur supply, OAS accumulates as a result. OAS triggers the dissociation of the complex and SAT becomes inactive to ensure no additional OAS is generated. Regulation of the pathway: In addition to the above mentioned enzyme regulation mechanism, sulfate assimilation is developmentally regulated. The highest activities of sulfate assimilation enzymes are found in growing tissues including young leaves and root tips where there is a high demand for cysteine and metionine for protein biosynthesis. The pathway is also regulated by supply of the reductants, glutathione for APS reductase and ferredoxin for sulfite reductase. In photosynthetic leaves, photosynthesis is the ultimate source of electrons. In leaves, the activity of sulfite reductase was shown directly linked to circadian phasing. Gene expression of sulfate assimilation enzymes is also found induced by sulfur deficiency conditions, exposure of plants to heavy metals, and oxidative stress. See more in reviews[PMID 16307301].
